One subsystem of phaeogem Schizocladia ischiensis, a genome-scale metabolic model of Schizocladia ischiensis: 4 reactions and 22 genes.

1. 5'-nucleotidase
   GMP + H2O -> guanosine + phosphate  (cytosol)
   Genes: (S_ischiensis_contig52_14976_1) or (S_ischiensis_contig33_10477_1) or (S_ischiensis_contig102_1745_1) or (S_ischiensis_contig69_17860_1) or (S_ischiensis_contig6_16291_1) or (S_ischiensis_contig24_7535_1) or (S_ischiensis_contig65_17343_1) or (S_ischiensis_contig26_8013_1) or (S_ischiensis_contig9_20664_1) or (S_ischiensis_contig52_14975_1 and S_ischiensis_contig52_14976_1) or (S_ischiensis_contig40_12384_1)

2. guanosine hydrolase
   guanosine + H2O -> D-ribofuranose + guanine  (cytosol)
   Genes: (S_ischiensis_contig2_5316_1) or (S_ischiensis_contig4_12222_1) or (S_ischiensis_contig36_11127_1) or (S_ischiensis_contig26_8141_1) or (S_ischiensis_contig26_8142_1) or (S_ischiensis_contig15_3934_1)

3. Guanine aminohydrolase
   H+ + H2O + guanine -> ammonium + xanthine  (cytosol)
   Genes: (S_ischiensis_contig6_16321_1) or (S_ischiensis_contig4_11821_1) or (S_ischiensis_contig85_20108_1) or (S_ischiensis_contig1_618_1)

4. xanthine:NAD+ oxidoreductase
   xanthine + NAD+ + H2O <-> urate + NADH + H+  (cytosol)
   Genes: S_ischiensis_contig2_5612_1

Genes: S_ischiensis_contig6_16321_1, S_ischiensis_contig4_11821_1, S_ischiensis_contig85_20108_1, S_ischiensis_contig1_618_1, S_ischiensis_contig52_14976_1, S_ischiensis_contig33_10477_1, S_ischiensis_contig102_1745_1, S_ischiensis_contig69_17860_1, S_ischiensis_contig6_16291_1, S_ischiensis_contig24_7535_1, S_ischiensis_contig65_17343_1, S_ischiensis_contig26_8013_1, S_ischiensis_contig9_20664_1, S_ischiensis_contig52_14975_1, S_ischiensis_contig40_12384_1, S_ischiensis_contig2_5316_1, S_ischiensis_contig4_12222_1, S_ischiensis_contig36_11127_1, S_ischiensis_contig26_8141_1, S_ischiensis_contig26_8142_1, S_ischiensis_contig15_3934_1, S_ischiensis_contig2_5612_1

Subsystem: guanosine nucleotides degradation II